Organism: Physcomitrium patens
Source: MapMan bin assignment (PLAZA 5.0)

Genes assigned to this bin (1):
- LOC112280992 (uncharacterized LOC112280992)

MapMan bin: Protein translocation > endoplasmic reticulum > co-translational insertion system > SRP (signal recognition particle) receptor complex > component SR-beta
Identifier: 23.3.1.2.2
Parent bin: Protein translocation > endoplasmic reticulum > co-translational insertion system > SRP (signal recognition particle) receptor complex
